One subsystem of Gut microbiome atlas model msp_0836, a genome-scale metabolic model of unclassified Muribaculaceae (metagenomic species pangenome msp_0836): 11 reactions.
The model file names no subsystems; reactions are grouped by the subsystem or pathway that their identifiers have in BiGG, VMH, KEGG or MetaCyc, so a group may be only a fragment of its pathway.

1. N6-Acetyl-LL-2,6-diaminoheptanedioate amidohydrolase, EC 3.5.1.47
   H2O + N-acetyl-LL-2,6-diaminopimelate -> Acetate + LL-2,6-Diaminopimelate  (cytosol)

2. LL-2,6-Diaminoheptanedioate 2-epimerase, EC 5.1.1.7
   LL-2,6-Diaminopimelate <-> meso-2,6-Diaminopimelate  (cytosol)

3. meso-2,6-Diaminoheptanedioate carboxy-lyase, EC 4.1.1.20
   H+ + meso-2,6-Diaminopimelate -> CO2 + L-Lysine  (cytosol)

4. N6-(L-1,3-Dicarboxypropyl)-L-lysine:NAD+ oxidoreductase, EC 1.5.1.7
   NADH + 2-Oxoglutarate + L-Lysine + H+ -> H2O + NAD + Saccharopine  (cytosol)

5. UDP-N-acetylmuramoyl-L-alanyl-D-glutamate:meso-2,6-, EC 6.3.2.13
   ATP + meso-2,6-Diaminopimelate + UDP-N-acetylmuramoyl-L-alanyl-D-glutamate -> ADP + Phosphate + H+ + UDP-N-acetylmuramoyl-L-alanyl-D-gamma-glutamyl-meso-2-6-diaminopimelate  (cytosol)

6. UDP-N-acetylmuramoyl-L-alanyl-D-glutamyl-meso-2,6-, EC 6.3.2.10, 6.3.2.15
   ATP + Ala-Ala + UDP-N-acetylmuramoyl-L-alanyl-D-gamma-glutamyl-meso-2-6-diaminopimelate -> ADP + Phosphate + H+ + UDP-N-acetylmuramoyl-L-alanyl-D-glutamyl-6-carboxy-L-lysyl-D-alanyl- D-alanine  (cytosol)

7. LL-2,6-diaminoheptanedioate:2-oxoglutarate aminotransferase, EC 2.6.1.83
   2-Oxoglutarate + LL-2,6-Diaminopimelate -> H2O + L-Glutamate + H+ + tetrahydrodipicolinate  (cytosol)

8. Acetyl-L,L-diaminopimelate aminotransferase, EC 2.6.1.-
   2-Oxoglutarate + N-acetyl-LL-2,6-diaminopimelate <-> L-Glutamate + L-2-Acetamido-6-oxopimelate  (cytosol)

9. N-Succinyl-L-2,6-diaminoheptanedioate:2-ocoglytarate, EC 2.6.1.17
   2-Oxoglutarate + N-Succinyl-L-2,6-diaminopimelate <-> L-Glutamate + N-Succinyl-L-2-amino-6-oxopimelate  (cytosol)

10. Acetyl-CoA:L-2,3,4,5-tetrahydrodipicolinate N2-acetyltransferase, EC 2.3.1.89
   H2O + Acetyl-CoA + tetrahydrodipicolinate <-> CoA + L-2-Acetamido-6-oxopimelate  (cytosol)

11. 2,3,4,5-Tetrahydrodipicolinate:NADP+ oxidoreductase, EC 1.3.1.26
   NADP + tetrahydrodipicolinate <-> NADPH + H+ + Dihydrodipicolinate  (cytosol)

Subsystem: Lysine biosynthesis